Mycolic acid biosynthesis - Streptomyces solicathayae
KEGG pathway ssli00074
Organism: Streptomyces solicathayae (Prokaryotes > Bacteria > Actinomycetota > Streptomyces)
Projected from a reference pathway through KEGG orthologs, so not all of it need apply to this organism.
Only part of this genome's gene assignments is listed here.
Class: Metabolism > Lipid metabolism

[Reactions]
  Long-chain trans-2-enoyl-[acyl-carrier protein] => Long-chain acyl-[acyl-carrier protein]. Long-chain acyl-[acyl-carrier protein] + NAD+ <=> Long-chain trans-2-enoyl-[acyl-carrier protein] + NADH + H+ (R13261, EC 1.3.1.118). Catalysed by meromycolic acid enoyl-[acyl-carrier protein] reductase: fabI (R2D22_28830).
  Very-long-chain trans-2-enoyl-[acyl-carrier protein] => Very-long-chain acyl-[acyl-carrier protein]. Very-long-chain acyl-[acyl-carrier protein] + NAD+ <=> Very-long-chain trans-2-enoyl-[acyl-carrier protein] + NADH + H+ (R13265, EC 1.3.1.118). Catalysed by meromycolic acid enoyl-[acyl-carrier protein] reductase: fabI.
  Ultra-long-chain mono-unsaturated trans-2-enoyl-[acyl-carrier protein] => Ultra-long-chain mono-unsaturated acyl-[acyl-carrier protein]. Ultra-long-chain mono-unsaturated acyl-[acyl-carrier protein] + NAD+ <=> Ultra-long-chain mono-unsaturated trans-2-enoyl-[acyl-carrier protein] + NADH + H+ (R13269, EC 1.3.1.118). Catalysed by meromycolic acid enoyl-[acyl-carrier protein] reductase: fabI.
  Ultra-long-chain di-unsaturated trans-2-enoyl-[acyl-carrier protein] => Ultra-long-chain di-unsaturated acyl-[acyl-carrier protein]. Ultra-long-chain di-unsaturated acyl-[acyl-carrier protein] + NAD+ <=> Ultra-long-chain di-unsaturated trans-2-enoyl-[acyl-carrier protein] + NADH + H+ (R13273, EC 1.3.1.118). Catalysed by meromycolic acid enoyl-[acyl-carrier protein] reductase: fabI.
